Root gravitropism

Organism: Musa acuminata
Source: Plant Reactome R-MAC-9928372; GO: gravitropism (GO:0009630)

Inferred computationally, by protein orthology, from the curated rice pathway; names of forms and residue numbers follow that pathway's proteins.

Part of: Gravitropism under normal or artificial gravity environments
Sub-pathways:
- Starch biosynthesis
- Gravity sensing and statolith sedimentation
- Polar auxin transport
- Root angle formation: elongation and curvature response

Genes (sub-pathways included) (101): Ma00_g01670, Ma00_g02580, Ma01_g00130, Ma01_g01680, Ma01_g03500, Ma01_g05380, Ma01_g06240, Ma01_g09070, Ma02_g01660, Ma02_g03230, Ma02_g06330, Ma02_g06340, Ma02_g06350, Ma02_g06360, Ma02_g06370, Ma02_g06380, Ma02_g06390, Ma02_g06440, Ma02_g06730, Ma02_g06750, Ma02_g06800, Ma02_g08630, Ma02_g15870, Ma02_g20650, Ma02_g24830, Ma02_g24960, Ma02_g25150, Ma03_g01180, Ma03_g03110, Ma03_g05770, Ma03_g08480, Ma03_g09610, Ma03_g16630, Ma03_g19080, Ma03_g28520, Ma04_g02930, Ma04_g03600, Ma04_g04720, Ma04_g10170, Ma04_g10600, Ma04_g19400, Ma04_g25840, Ma04_g31000, Ma04_g31340, Ma04_g35610, Ma04_g40040, Ma05_g00630, Ma05_g08010, Ma05_g27470, Ma05_g27480, Ma05_g29360, Ma05_g31700, Ma06_g01320, Ma06_g09160, Ma06_g09170, Ma06_g10610, Ma06_g15040, Ma06_g18860, Ma06_g25390, Ma06_g28940, Ma06_g33550, Ma07_g03480, Ma07_g19040, Ma07_g27410, Ma08_g02550, Ma08_g07120, Ma08_g09210, Ma08_g09720, Ma08_g15070, Ma08_g17960, Ma08_g22100, Ma08_g22900, Ma08_g24400, Ma08_g28160, Ma08_g29650, Ma08_g31340, Ma09_g05320, Ma09_g06650, Ma09_g07740, Ma09_g11360, Ma09_g18140, Ma09_g18160, Ma09_g18200, Ma09_g20440, Ma09_g21400, Ma09_g23920, Ma09_g23950, Ma09_g28680, Ma10_g02720, Ma10_g04280, Ma10_g07820, Ma10_g09050, Ma10_g11490, Ma10_g20500, Ma10_g27120, Ma10_g27140, Ma11_g00560, Ma11_g05890, Ma11_g17040, Ma11_g17950, Ma11_g21280
Oryza sativa Japonica Group genes: CPK13, CPK5, RBOHE, RBOHF